Tryptophan metabolism - Olivibacter sp. LS-1
KEGG pathway oli00380
Organism: Olivibacter sp. LS-1 (Prokaryotes > Bacteria > Bacteroidota > Olivibacter)
The steps and any description are KEGG's general ones. This genome's genes are matched to them by orthology.
Class: Metabolism > Amino acid metabolism

Reactions:
- 3-Hydroxyanthranilate => Cinnavalininate. 2 3-Hydroxyanthranilate + 4 Oxygen <=> Cinnavalininate + 2 Superoxide + 2 Hydrogen peroxide + 2 H+ (R02670, EC 1.11.1.21, 1.11.1.6). Catalysed by catalase: FKG96_04610, FKG96_22065, FKG96_22955; catalase-peroxidase: katG (FKG96_10335).
- 2-Oxoadipate => Glutaryl-CoA. 2-Oxoadipate + CoA + NAD+ <=> Glutaryl-CoA + CO2 + NADH + H+ (R01933, EC 1.2.1.-). Catalysed by dihydrolipoyl dehydrogenase: lpdA (FKG96_05390), lpdA (FKG96_14980); 2-oxoglutarate dehydrogenase E2 component (dihydrolipoamide succinyltransferase): odhB (FKG96_05365), FKG96_09740.
- Glutaryl-CoA => Crotonoyl-CoA. Glutaryl-CoA + Electron-transferring flavoprotein <=> Crotonoyl-CoA + Reduced electron-transferring flavoprotein + CO2 (R02488, EC 1.3.8.6). Catalysed by glutaryl-CoA dehydrogenase: FKG96_12800.
- Acetoacetyl-CoA => Acetyl-CoA. 2 Acetyl-CoA <=> CoA + Acetoacetyl-CoA (R00238, EC 2.3.1.9). Catalysed by acetyl-CoA C-acetyltransferase: FKG96_09410.
